One subsystem of EMBL GEMs Litoreibacter ascidiaceicola DSM 100566, a genome-scale metabolic model of Litoreibacter ascidiaceicola DSM 100566: 6 reactions and 8 genes.
The model file names no subsystems; reactions are grouped by the subsystem or pathway that their identifiers have in BiGG, VMH, KEGG or MetaCyc, so a group may be only a fragment of its pathway.

1. Allantoinase, EC 3.5.2.5
   Allantoin + H2O -> Allantoate + H+  (cytosol)
   Genes: WP_073140915.1

2. Carbamate kinase, EC 2.7.2.2
   ATP + CO2 + Ammonium <-> ADP + Carbamoyl phosphate + 2 H+  (cytosol)
   Genes: WP_073144557.1

3. L-glutamate ferredoxin oxidoreductase, EC 1.4.7.1
   2-Oxoglutarate + L-Glutamine + 2 H+ + 2 Reduced ferredoxin -> 2 L-Glutamate + 2 Oxidized ferredoxin  (cytosol)
   Genes: WP_073144355.1

4. GLYCL 2, EC 2.1.2.10
   CO2 + 5,10-Methylenetetrahydrofolate + Nicotinamide adenine dinucleotide - reduced + Ammonium -> Glycine + Nicotinamide adenine dinucleotide + 5,6,7,8-Tetrahydrofolate  (cytosol)
   Genes: WP_073140812.1 or WP_073140826.1 or WP_073142990.1

5. Carboxylic acid dissociation
   CO2 + H2O <-> Carbonic acid  (cytosol)
   Genes: WP_073144257.1

6. Ureidoglycolate hydrolase, EC 3.5.3.19
   2 H+ + H2O + (-)-Ureidoglycolate -> CO2 + Glyoxylate + 2 Ammonium  (cytosol)
   Genes: WP_073140911.1

Subsystem: Nitrogen metabolism